folate transformations II

Organism: Vitis vinifera
Source: GrapeCyc enzyme list, placed on PMN pathways by enzyme name (computationally predicted pathway/genome database)

Identifier: PWY-3841
Pathway class: Folate Transformations
Evidence in the reference record: computational

Summary (from the reference record of this pathway):
General information: The formation of the formyl and methyl derivatives of tetrahydrofolate (vitamin B9) (tetrahydrofolate biosynthesis II) directly involved in or representing sidesteps of the biosynthesis of this vital cofactors [PMID 9190084] [PMID 10785666] is displayed in this pathway. Folates are involved in a wide range of key metabolic functions in plants [PMID 11960743] [PMID 12644692] mediating fluxes through C1-pathways with a high demand for methylated compounds such as secondary metabolites [PMID 11337394]. Plants prefer the polyglutamylated forms of folates (compare folate polyglutamylation, folate polyglutamylation II) since the turnover rate of those compounds is markedly increased [PMID 9190084] and meets the high demands for folates as observed in plants [PMID 11960743]. In addition the conjugated forms of folate facilitate the retention of the vitamin within the cell and its subcellular compartments [PMID 1916088]. The plant enzymes involved in this pathway, although essentially catalyzing the same steps, have been found to differ in many regards from their bacterial counterparts [PMID 9190084] [PMID 14745019] [PMID 15500462]. Special information: Folates are tripartite molecules and are made up of pterin, p-aminobenzoate (pPABA) and glutamate moieties. The one-carbon units are either attached to the N-5 of the pterin moietie, to the N-10 of the pPAPA moiety or are brigded in between those two (e.g. 5,10-methenyl or methylene-THF). The different forms of folates are jointly connected and easily convertible into each other through a tight network of reactions (folate transformations I). Most of the enzymes have been identified in plants but some of them such as the formyltetrahydrofolate deformylase, presumably involved in the mutual conversion of tetrahydrofolate and its 10-formyl derivative remain to be demonstrated. Among the many folates (6S)-5-formyl-tetrahydrofolate mono-L-glutamate is the most enigmatic compound involved in the folate biosynthesis. (6S)-5-formyl-tetrahydrofolate mono-L-glutamate is the only folate derivative that does not serve as a cofactor in the C1-metabolism, but it is the most frequent and stable form of folates found in plants [PMID 8480361]. Moreover, (6S)-5-formyl-tetrahydrofolate mono-L-glutamate is known to inhibit most of the folate dependent enzymes at physiological concentrations. The biological role of this compound is still poorly understood but it has been discussed as factor involved in the regulation of essential biosynthetic steps such as the formation of serine during photorespiration [PMID 15888445] [PMID 12207015]. The complete set of folate enzymes is only present in mitochondria. However, the recent discovery that folylpolyglutamate synthases are present in cytosol, mitochondria and plastids with each of them encoded by a different gene in Arabidopsis thaliana [PMID 11752472] points to the fact that at least parts of the pathway can be carried out independently in those compartments. Interestingly, the enzyme hydrolyzing the polyglutamylated folates (γ-glutamyl hydrolase) has been found to be an extracellular enzyme in plants [PMID 8912628]. Consequently, the transport and exact conversion of folates and their derivatives within the different cell compartments and their regulation pattern remains to be clarified before successfully attempting the endeavor to genetically engineer this pathway.

Reactions in order:
1. L-serine + a tetrahydrofolate <=> glycine + a 5,10-methylenetetrahydrofolate + H2O (EC 2.1.2.1; GLYOHMETRANS-RXN)
   enzyme: 5,10-methylenetetrahydrofolate:glycine hydroxymethyltransferase, encoded by Vitvi18g00341, Vitvi07g02608, Vitvi18g00560, Vitvi07g02610, Vitvi07g04247, Vitvi04g00063, Vitvi00g04531, Vitvi05g01091, Vitvi12g01915, Vitvi07g01511
   follows step 3, 6
2. a 5,10-methylenetetrahydrofolate + dUMP => dTMP + a 7,8-dihydrofolate (EC 2.1.1.45; THYMIDYLATESYN-RXN)
   enzyme: thymidylate synthase, encoded by Vitvi18g00996, Vitvi18g01393, Vitvi03g04109, Vitvi18g04481, Vitvi18g04664, Vitvi02g01084, Vitvi05g00195, Vitvi02g04221
   follows step 4
3. a 7,8-dihydrofolate + NADPH + H+ => a tetrahydrofolate + NADP+ (EC 1.5.1.3; DIHYDROFOLATEREDUCT-RXN)
   enzyme: dihydrofolate reductase, encoded by Vitvi18g00996, Vitvi18g01393, Vitvi08g02107, Vitvi03g04109, Vitvi18g04481, Vitvi18g04664, Vitvi02g01084, Vitvi05g00195, Vitvi02g04221
4. glycine + a tetrahydrofolate + NAD+ => a 5,10-methylenetetrahydrofolate + ammonium + CO2 + NADH (EC 1.4.1.27; GCVMULTI-RXN)
   enzyme: gcv system, encoded by Vitvi03g01231, Vitvi01g00157, Vitvi01g00159
   follows step 6
5. a 5,10-methylenetetrahydrofolate + H+ + NADH => a 5-methyltetrahydrofolate + NAD+ (EC 1.5.1.20; 1.5.1.20-RXN)
   enzyme: 5,10-methylenetetrahydrofolate reductase, encoded by Vitvi15g00006, Vitvi05g01704, Vitvi05g04577
   follows step 1
6. L-homocysteine + a 5-methyltetrahydrofolate => L-methionine + a tetrahydrofolate (EC 2.1.1.13; HOMOCYSMETB12-RXN)
   no enzyme is linked to this step in the database
7. a tetrahydrofolate + ATP + formate <=> an N10-formyltetrahydrofolate + ADP + phosphate (EC 6.3.4.3; FORMATETHFLIG-RXN)
   enzyme: formate:tetrahydropteroylpolyglutamate ligase, encoded by Vitvi06g00110
8. a 5,10-methylenetetrahydrofolate + NADP+ <=> a 5,10-methenyltetrahydrofolate + NADPH (EC 1.5.1.5; METHYLENETHFDEHYDROG-NADP-RXN)
   enzyme: methylenetetrahydrofolate dehydrogenase, encoded by Vitvi08g00008, Vitvi15g01173, Vitvi07g00291
   follows step 1, 4
9. a (6S)-5-formyltetrahydrofolate + ATP => a 5,10-methenyltetrahydrofolate + ADP + phosphate (EC 6.3.3.2; 5-FORMYL-THF-CYCLO-LIGASE-RXN)
   enzyme: 5-formyltetrahydrofolate cyclo-ligase, encoded by Vitvi01g04216, Vitvi12g00493, Vitvi12g00494, Vitvi17g00506
   follows step 10
10. a 5,10-methenyltetrahydrofolate + H2O => a (6S)-5-formyltetrahydrofolate + H+ (RXN-6321)
   no enzyme is linked to this step in the database
   follows step 8
11. a 5,10-methenyltetrahydrofolate + H2O <=> an N10-formyltetrahydrofolate + H+ (EC 3.5.4.9; METHENYLTHFCYCLOHYDRO-RXN)
   enzyme: methenyltetrahydrofolate cyclohydrolase, encoded by Vitvi08g00008, Vitvi15g01173, Vitvi07g00291
   follows step 9, 8

Genes (33): Vitvi18g00341, Vitvi07g02608, Vitvi18g00560, Vitvi07g02610, Vitvi07g04247, Vitvi04g00063, Vitvi00g04531, Vitvi05g01091, Vitvi12g01915, Vitvi07g01511, Vitvi18g00996, Vitvi18g01393, Vitvi03g04109, Vitvi18g04481, Vitvi18g04664, Vitvi02g01084, Vitvi05g00195, Vitvi02g04221, Vitvi08g02107, Vitvi03g01231, Vitvi01g00157, Vitvi01g00159, Vitvi15g00006, Vitvi05g01704, Vitvi05g04577, Vitvi06g00110, Vitvi08g00008, Vitvi15g01173, Vitvi07g00291, Vitvi01g04216, Vitvi12g00493, Vitvi12g00494, Vitvi17g00506
